Calvin cycle in Bradyrhizobium pachyrhizi

Class: Carbohydrate biosynthesis. Proteins placed by automatic annotation (unreviewed entries).

Member: fructose-bisphosphate aldolase (EC 4.1.2.13). Genes: GPL21_22340 (A0A844SZK5), GPL21_31495 (A0A844T4M5)
  beta-D-fructose 1,6-bisphosphate = D-glyceraldehyde 3-phosphate + dihydroxyacetone phosphate [RHEA:14729]
